Organism: Zea mays Ky21
Source: MaizeGDB_E2P2_Ky21 E2P2 pathway table (computationally predicted pathway/genome database)

Steps:
1. 4 coniferyl alcohol + dioxygen => 4 coniferyl alcohol radical + 2 H2O (EC 1.10.3.2)
   enzyme: laccase, encoded by Zm00031ab012670, Zm00031ab014260, Zm00031ab118340, Zm00031ab119430, Zm00031ab131910, Zm00031ab152980, Zm00031ab152990, Zm00031ab153350, Zm00031ab153420, Zm00031ab153430, Zm00031ab154450, Zm00031ab171160, Zm00031ab171200, Zm00031ab172140, Zm00031ab175170, Zm00031ab175180, Zm00031ab202130, Zm00031ab202980, Zm00031ab265630, Zm00031ab300880, Zm00031ab309750, Zm00031ab323730, Zm00031ab324530, Zm00031ab382360, Zm00031ab383030, Zm00031ab425460, Zm00031ab449480
2. 2 coniferyl alcohol + hydrogen peroxide => 2 coniferyl alcohol radical + 2 H2O (EC 1.11.1.7)
   enzyme: peroxidase, encoded by Zm00031ab001710, Zm00031ab004610, Zm00031ab010340, Zm00031ab010350, Zm00031ab010360, Zm00031ab010560, Zm00031ab018590, Zm00031ab018600, Zm00031ab021430, Zm00031ab022620, Zm00031ab024650, Zm00031ab026150, Zm00031ab026360, Zm00031ab038230, Zm00031ab044880, Zm00031ab044890, Zm00031ab048990, Zm00031ab055730, Zm00031ab060790, Zm00031ab060820, Zm00031ab070360, Zm00031ab070770, Zm00031ab079000, Zm00031ab079010, Zm00031ab079020, Zm00031ab079030, Zm00031ab079050, Zm00031ab079070, Zm00031ab083310, Zm00031ab086020, Zm00031ab092630, Zm00031ab099670, Zm00031ab106630, Zm00031ab113860, Zm00031ab113880, Zm00031ab113890, Zm00031ab115330, Zm00031ab115340, Zm00031ab122080, Zm00031ab133050, Zm00031ab133310, Zm00031ab134470, Zm00031ab134480, Zm00031ab134510, Zm00031ab135570, Zm00031ab135600, Zm00031ab143610, Zm00031ab145190, Zm00031ab145200, Zm00031ab156460, Zm00031ab163220, Zm00031ab174970, Zm00031ab187590, Zm00031ab202490, Zm00031ab203110, Zm00031ab213170, Zm00031ab216050, Zm00031ab223050, Zm00031ab231810, Zm00031ab233500, Zm00031ab234460, Zm00031ab235490, Zm00031ab235510, Zm00031ab235520, Zm00031ab235560, Zm00031ab243890, Zm00031ab248740, Zm00031ab248760, Zm00031ab248800, Zm00031ab248820, Zm00031ab250890, Zm00031ab262050, Zm00031ab264880, Zm00031ab271570, Zm00031ab275940, Zm00031ab287180, Zm00031ab291670, Zm00031ab292040, Zm00031ab293200, Zm00031ab293230, Zm00031ab303130, Zm00031ab303140, Zm00031ab309920, Zm00031ab309930, Zm00031ab309940, Zm00031ab309950, Zm00031ab317060, Zm00031ab325250, Zm00031ab325260, Zm00031ab328880, Zm00031ab328980, Zm00031ab335160, Zm00031ab339320, Zm00031ab342390, Zm00031ab342400, Zm00031ab342410, Zm00031ab342420, Zm00031ab342440, Zm00031ab342450, Zm00031ab344050, Zm00031ab344060, Zm00031ab344070, Zm00031ab344090, Zm00031ab345730, Zm00031ab346650, Zm00031ab347010, Zm00031ab347020, Zm00031ab351820, Zm00031ab353940, Zm00031ab353950, Zm00031ab355710, Zm00031ab361600, Zm00031ab361610, Zm00031ab363150, Zm00031ab364600, Zm00031ab369250, Zm00031ab369270, Zm00031ab369280, Zm00031ab396110, Zm00031ab396120, Zm00031ab398820, Zm00031ab398840, Zm00031ab398850, Zm00031ab403760, Zm00031ab406150, Zm00031ab406170, Zm00031ab409230, Zm00031ab410600, Zm00031ab415190, Zm00031ab419630, Zm00031ab427720, Zm00031ab429350, Zm00031ab434740, Zm00031ab434760, Zm00031ab434790, Zm00031ab434800, Zm00031ab434860, Zm00031ab434870, Zm00031ab434880, Zm00031ab434890, Zm00031ab440120, Zm00031ab443660, Zm00031ab449150, Zm00031ab452370, Zm00031ab452380
3. 2 coniferyl alcohol radical => (+)-pinoresinol (EC 1.10.3.-)
   no enzyme is linked to this step in the database
   follows step 1
4. H+ + (+)-pinoresinol + NADPH + dioxygen => (+)-piperitol + NADP+ + 2 H2O (EC 1.14.13)
   no enzyme is linked to this step in the database
5. H+ + (+)-piperitol + NADPH + dioxygen => (+)-sesamin + NADP+ + 2 H2O (EC 1.14.13)
   no enzyme is linked to this step in the database
6. 2 (+)-sesamin + dioxygen => 2 (+)-sesamolin (EC 1)
   no enzyme is linked to this step in the database
7. 2 (+)-piperitol + dioxygen => 2 (+)-sesamolinol (EC 1)
   no enzyme is linked to this step in the database
   follows step 4
8. 2 (+)-sesamolinol + dioxygen => 2 (+)-sesamolin + 2 H2O (EC 1)
   no enzyme is linked to this step in the database

Genes (172): Zm00031ab012670, Zm00031ab014260, Zm00031ab118340, Zm00031ab119430, Zm00031ab131910, Zm00031ab152980, Zm00031ab152990, Zm00031ab153350, Zm00031ab153420, Zm00031ab153430, Zm00031ab154450, Zm00031ab171160, Zm00031ab171200, Zm00031ab172140, Zm00031ab175170, Zm00031ab175180, Zm00031ab202130, Zm00031ab202980, Zm00031ab265630, Zm00031ab300880, Zm00031ab309750, Zm00031ab323730, Zm00031ab324530, Zm00031ab382360, Zm00031ab383030, Zm00031ab425460, Zm00031ab449480, Zm00031ab001710, Zm00031ab004610, Zm00031ab010340, Zm00031ab010350, Zm00031ab010360, Zm00031ab010560, Zm00031ab018590, Zm00031ab018600, Zm00031ab021430, Zm00031ab022620, Zm00031ab024650, Zm00031ab026150, Zm00031ab026360, Zm00031ab038230, Zm00031ab044880, Zm00031ab044890, Zm00031ab048990, Zm00031ab055730, Zm00031ab060790, Zm00031ab060820, Zm00031ab070360, Zm00031ab070770, Zm00031ab079000, Zm00031ab079010, Zm00031ab079020, Zm00031ab079030, Zm00031ab079050, Zm00031ab079070, Zm00031ab083310, Zm00031ab086020, Zm00031ab092630, Zm00031ab099670, Zm00031ab106630, Zm00031ab113860, Zm00031ab113880, Zm00031ab113890, Zm00031ab115330, Zm00031ab115340, Zm00031ab122080, Zm00031ab133050, Zm00031ab133310, Zm00031ab134470, Zm00031ab134480, Zm00031ab134510, Zm00031ab135570, Zm00031ab135600, Zm00031ab143610, Zm00031ab145190, Zm00031ab145200, Zm00031ab156460, Zm00031ab163220, Zm00031ab174970, Zm00031ab187590, Zm00031ab202490, Zm00031ab203110, Zm00031ab213170, Zm00031ab216050, Zm00031ab223050, Zm00031ab231810, Zm00031ab233500, Zm00031ab234460, Zm00031ab235490, Zm00031ab235510, Zm00031ab235520, Zm00031ab235560, Zm00031ab243890, Zm00031ab248740, Zm00031ab248760, Zm00031ab248800, Zm00031ab248820, Zm00031ab250890, Zm00031ab262050, Zm00031ab264880, Zm00031ab271570, Zm00031ab275940, Zm00031ab287180, Zm00031ab291670, Zm00031ab292040, Zm00031ab293200, Zm00031ab293230, Zm00031ab303130, Zm00031ab303140, Zm00031ab309920, Zm00031ab309930, Zm00031ab309940, Zm00031ab309950, Zm00031ab317060, Zm00031ab325250, Zm00031ab325260, Zm00031ab328880, Zm00031ab328980, Zm00031ab335160, Zm00031ab339320, Zm00031ab342390, Zm00031ab342400, Zm00031ab342410, Zm00031ab342420, Zm00031ab342440, Zm00031ab342450, Zm00031ab344050, Zm00031ab344060, Zm00031ab344070, Zm00031ab344090, Zm00031ab345730, Zm00031ab346650, Zm00031ab347010, Zm00031ab347020, Zm00031ab351820, Zm00031ab353940, Zm00031ab353950, Zm00031ab355710, Zm00031ab361600, Zm00031ab361610, Zm00031ab363150, Zm00031ab364600, Zm00031ab369250, Zm00031ab369270, Zm00031ab369280, Zm00031ab396110, Zm00031ab396120, Zm00031ab398820, Zm00031ab398840, Zm00031ab398850, Zm00031ab403760, Zm00031ab406150, Zm00031ab406170, Zm00031ab409230, Zm00031ab410600, Zm00031ab415190, Zm00031ab419630, Zm00031ab427720, Zm00031ab429350, Zm00031ab434740, Zm00031ab434760, Zm00031ab434790, Zm00031ab434800, Zm00031ab434860, Zm00031ab434870, Zm00031ab434880, Zm00031ab434890, Zm00031ab440120, Zm00031ab443660, Zm00031ab449150, Zm00031ab452370, Zm00031ab452380

The pathway described above is: sesamin biosynthesis

Identifier: PWY-5469
Pathway class: Lignan Biosynthesis
Linked pathways: (+)-pinoresinol -> matairesinol biosynthesis
Evidence in the reference record: computational

Summary (from the reference record of this pathway):
General background: (+)-Sesamin belongs to the furofuran group of lignans and is widespread among vascular plants. Sesamum indicum is broadly cultivated throughout the world because it contains high amounts of sesame oil in its seeds, a natural product which is highly valued because of its antioxidant properties. It has been found that these properties can be attributed to the furfuran lignans present in this oil such as piperitol, sesamin and sesamolin. There are many biological effects reported that connect to (+)-sesamin and derivatives thereof which are beneficial for humans from the viewpoint of health care. (+)-Sesamin was shown to provide protection against liver damage [PMID 12617602], decreased lipid peroxidation [PMID 14598914] as a result of elevating the concentration of vitamin E [PMID 11983822], and exhibited anti-inflammatory effects [PMID 10966903] and inhibition of vascular superoxide production [PMID 14646174]. About the pathway: All the lignans that are formed during the course of (+)-sesamin biosynthesis can be found in later phases of the seed development but not in leaves or early stages of seed development indicating a narrow window of corresponding biosynthetic activities [PMID 16785429]. The enzymatic activity successively converting (+)-pinoresinol to (+)-piperitol and (+)-sesamin has been identified in microsomes of Sesamum indicum seeds. The enzyme, a cytochrome P450-dependent monooxygenase (CYP81Q1) catalyzes the methylenedioxy bridge formation on different aromatic rings on both ends of (+)-pinoresinol, hence acting as a bifunctional protein [PMID 16785429]. The cloning of the gene and characterization of the enzyme provided insight into the mode of action and dismissed the previously proposed mechanism of two independently acting cytochrome P450's involved in those steps. Alternative routes that circumvent (+)-sesamin and form (+)-sesamolin via (+)-sesamolinol have been proposed but remain to be experimentally verified (Lewis et al. 1999 - Lewis99, Kato et al. 1998 - Kato98).
